L-isoleucine biosynthesis in Cryobacterium mannosilyticum

Class: Amino-acid biosynthesis. Proteins placed by automatic annotation (unreviewed entries).

Sub-pathway: L-isoleucine from 2-oxobutanoate
Step 1 of 4: acetolactate synthase (EC 2.2.1.6). Genes: ilvN (E3O32_11425, A0A4R8W5G4), E3O32_11430 (A0A4R8W684)
  2 pyruvate + H(+) = (2S)-2-acetolactate + CO2 [RHEA:25249]
Step 2 of 4: ketol-acid reductoisomerase (NADP(+)) (EC 1.1.1.86); ketol-acid reductoisomerase [NAD(P)(+)] (EC 1.1.1.383). Genes: ilvC (E3O32_11420, A0A4R8W858)
  (2R)-2,3-dihydroxy-3-methylbutanoate + NADP(+) = (2S)-2-acetolactate + NADPH + H(+) [RHEA:22068]
  (2R,3R)-2,3-dihydroxy-3-methylpentanoate + NADP(+) = (S)-2-ethyl-2-hydroxy-3-oxobutanoate + NADPH + H(+) [RHEA:13493]
Step 3 of 4: dihydroxy-acid dehydratase (EC 4.2.1.9). Genes: ilvD (E3O32_11435, A0A4R8W4M8)
  (2R,3R)-2,3-dihydroxy-3-methylpentanoate = (S)-3-methyl-2-oxopentanoate + H2O [RHEA:27694]
  (2R)-2,3-dihydroxy-3-methylbutanoate = 3-methyl-2-oxobutanoate + H2O [RHEA:24809]
Step 4 of 4: branched-chain-amino-acid transaminase (EC 2.6.1.42). Genes: E3O32_00740 (A0A4R8WF53)
  L-leucine + 2-oxoglutarate = 4-methyl-2-oxopentanoate + L-glutamate [RHEA:18321]
  L-valine + 2-oxoglutarate = 3-methyl-2-oxobutanoate + L-glutamate [RHEA:24813]
  L-isoleucine + 2-oxoglutarate = (S)-3-methyl-2-oxopentanoate + L-glutamate [RHEA:24801]
